Organism: Eremothecium sinecaudum. Proteins placed by automatic annotation (unreviewed entries).

Sub-pathway: lanosterol from farnesyl diphosphate
Step 1 of 3: squalene synthase (EC 2.5.1.21). Genes: AW171_hschr42185 (A0A0X8HRU1)
  2 (2E,6E)-farnesyl diphosphate + NADPH + H(+) = squalene + 2 diphosphate + NADP(+) [RHEA:32295]
  2 (2E,6E)-farnesyl diphosphate + NADH + H(+) = squalene + 2 diphosphate + NAD(+) [RHEA:32299]
Step 2 of 3: squalene monooxygenase (EC 1.14.14.17). Genes: AW171_hschr84861 (A0A120K2W4)
  squalene + reduced [NADPH--hemoprotein reductase] + O2 = (S)-2,3-epoxysqualene + oxidized [NADPH--hemoprotein reductase] + H2O + H(+) [RHEA:25282]

Pathway: lanosterol biosynthesis (terpene metabolism) in Eremothecium sinecaudum.
